Carotenoid biosynthesis - Alienimonas californiensis
KEGG pathway acaf00906
Organism: Alienimonas californiensis (Prokaryotes > Bacteria > Planctomycetota > Alienimonas)
Genes are placed on KEGG's reference pathway by orthology. The organism may not use every step.
Class: Metabolism > Metabolism of terpenoids and polyketides

[Lycopene biosynthesis, geranylgeranyl-PP => lycopene (module M00097, complete in this genome)]
1) Geranylgeranyl diphosphate => Prephytoene diphosphate. 2 Geranylgeranyl diphosphate <=> Diphosphate + Prephytoene diphosphate (R02065, EC 2.5.1.32). Catalysed by 15-cis-phytoene synthase: crtB_2 (CA12_39720).
2) Prephytoene diphosphate => 15-cis-Phytoene. Prephytoene diphosphate <=> Diphosphate + 15-cis-Phytoene (R04218, EC 2.5.1.32). Catalysed by 15-cis-phytoene synthase: crtB_2.
3) 15-cis-Phytoene => 15,9'-dicis-Phytofluene. Reaction R09653. No gene is listed for this step.
4) 15,9'-dicis-Phytofluene => 9,15,9'-tricis-zeta-Carotene. Reaction R09654. No gene is listed for this step.
5) 9,15,9'-tricis-zeta-Carotene => 9,9'-dicis-zeta-Carotene. Reaction R09655. No gene is listed for this step.
6) 9,9'-dicis-zeta-Carotene => 7,9,9'-tricis-Neurosporene. Reaction R09656. No gene is listed for this step.
7) 7,9,9'-tricis-Neurosporene => 7,9,7',9'-tetracis-Lycopene. Reaction R09658. No gene is listed for this step.
8) 7,9,7',9'-tetracis-Lycopene => Lycopene. Reaction R07512. No gene is listed for this step.
9) From the product of step 2: 15-cis-Phytoene => all-trans-Phytofluene. 15-cis-Phytoene + Acceptor <=> all-trans-Phytofluene + Reduced acceptor (R09692, EC 1.3.99.28, 1.3.99.29, 1.3.99.31). Catalysed by phytoene desaturase: carC (CA12_25820).
10) all-trans-Phytofluene => all-trans-zeta-Carotene. all-trans-Phytofluene + Acceptor <=> all-trans-zeta-Carotene + Reduced acceptor (R04787, EC 1.3.99.28, 1.3.99.29, 1.3.99.31). Catalysed by phytoene desaturase: carC.
11) all-trans-zeta-Carotene => all-trans-Neurosporene. all-trans-zeta-Carotene + Reduced acceptor + Oxygen <=> all-trans-Neurosporene + 2 H2O + Acceptor (R04798, EC 1.3.99.26, 1.3.99.28, 1.3.99.31). Catalysed by phytoene desaturase: carC.
12) all-trans-Neurosporene => Lycopene. all-trans-Neurosporene + Reduced acceptor + Oxygen <=> Lycopene + Acceptor + 2 H2O (R04800, EC 1.3.99.26, 1.3.99.31). Catalysed by phytoene desaturase: carC.

[Further reactions]
  4,4'-Diaponeurosporen-4-al => 4,4'-Diaponeurosporenic acid. 4,4'-Diaponeurosporen-4-al + Reduced acceptor + Oxygen <=> 4,4'-Diaponeurosporenic acid + Acceptor + H2O (R09728, EC 1.2.99.-). Catalysed by diapolycopene oxygenase: crtP (CA12_25840).
  Prephytoene diphosphate => 15-cis-Phytoene. Prephytoene diphosphate <=> all-trans-Phytoene + Diphosphate (R07270, EC 2.5.1.32). Catalysed by 15-cis-phytoene synthase: crtB_2.
  4,4'-Diaponeurosporene => 4,4'-Diaponeurosporenic acid. 4,4'-Diaponeurosporene + 3 Reduced acceptor + 3 Oxygen <=> 4,4'-Diaponeurosporenic acid + 3 Acceptor + 4 H2O (R07654). Catalysed by diapolycopene oxygenase: crtP.
  4,4'-Diapolycopene => 4,4'-Diapolycopenedial. 4,4'-Diapolycopene + 4 Reduced acceptor + 4 Oxygen <=> 4,4'-Diapolycopenedial + 4 Acceptor + 6 H2O (R09671, EC 1.14.99.44). Catalysed by diapolycopene oxygenase: crtP.

[Modules complete in this genome]
  Lycopene biosynthesis, geranylgeranyl-PP => lycopene (M00097)
